S-adenosyl-L-methionine biosynthesis in Catharus fuscescens

Class: Amino-acid biosynthesis. Proteins placed by automatic annotation (unreviewed entries).

Sub-pathway: S-adenosyl-L-methionine from L-methionine
Step 1 of 1: methionine adenosyltransferase (EC 2.5.1.6). Genes: Mat1a (CATFUS_R04232, A0A7L2CRP8), Mat2a (CATFUS_R06046, A0A7L2DC82)
  L-methionine + ATP + H2O = S-adenosyl-L-methionine + phosphate + diphosphate [RHEA:21080]

Not placed at a step:
Other members. Genes: Mat2b (CATFUS_R12860, A0A7L2DF33)
